Pathway: Dioxin degradation - Marinibacterium anthonyi
KEGG pathway manh00621
Organism: Marinibacterium anthonyi (Prokaryotes > Bacteria > Alphaproteobacteria > Marinibacterium)
Genes are placed on KEGG's reference pathway by orthology. The organism may not use every step.
Class: Metabolism > Xenobiotics biodegradation and metabolism

Reactions
* 2-Hydroxymuconate <=> gamma-Oxalocrotonate (R03966, EC 5.3.2.6). Catalysed by 4-oxalocrotonate tautomerase: LA6_001468.
